Thiamine metabolism - Dietzia kunjamensis
KEGG pathway dkn00730
Organism: Dietzia kunjamensis (Prokaryotes > Bacteria > Actinomycetota > Dietzia)
Projected from a reference pathway through KEGG orthologs, so not all of it need apply to this organism.
Class: Metabolism > Metabolism of cofactors and vitamins

Thiamine salvage pathway, HMP/HET => TMP (module M00899, complete in this genome):
1) 5-(2-Hydroxyethyl)-4-methylthiazole => 4-Methyl-5-(2-phosphooxyethyl)thiazole. ATP + 5-(2-Hydroxyethyl)-4-methylthiazole <=> ADP + 4-Methyl-5-(2-phosphooxyethyl)thiazole (R04448, EC 2.7.1.50). Catalysed by hydroxyethylthiazole kinase: thiM (NHB83_15880).
2) New starting compound: 4-Amino-5-hydroxymethyl-2-methylpyrimidine => 4-Amino-2-methyl-5-(phosphooxymethyl)pyrimidine. ATP + 4-Amino-5-hydroxymethyl-2-methylpyrimidine <=> ADP + 4-Amino-2-methyl-5-(phosphooxymethyl)pyrimidine (R03471, EC 2.7.1.49). Catalysed by hydroxymethylpyrimidine/phosphomethylpyrimidine kinase: thiD (NHB83_06805).
3) 4-Amino-2-methyl-5-(phosphooxymethyl)pyrimidine => 4-Amino-5-hydroxymethyl-2-methylpyrimidine diphosphate. ATP + 4-Amino-2-methyl-5-(phosphooxymethyl)pyrimidine <=> ADP + 4-Amino-5-hydroxymethyl-2-methylpyrimidine diphosphate (R04509, EC 2.7.4.7). Catalysed by hydroxymethylpyrimidine/phosphomethylpyrimidine kinase: thiD.
4) 4-Amino-5-hydroxymethyl-2-methylpyrimidine diphosphate + 4-Methyl-5-(2-phosphooxyethyl)thiazole => Thiamin monophosphate. 4-Amino-5-hydroxymethyl-2-methylpyrimidine diphosphate + 4-Methyl-5-(2-phosphooxyethyl)thiazole <=> Diphosphate + Thiamin monophosphate (R03223, EC 2.5.1.3). Catalysed by thiamine-phosphate pyrophosphorylase: thiE (NHB83_14290), thiE (NHB83_15885).

Thiamine biosynthesis, prokaryotes, AIR (+ DXP/glycine) => TMP/TPP (module M00895, partly present):
1) Sulfur-carrier protein => Adenylyl-[sulfur-carrier protein]. Reaction R07459. No gene is listed for this step.
2) Adenylyl-[sulfur-carrier protein] => Thiocarboxy-[sulfur-carrier protein]. Reaction R07461. No gene is listed for this step.
3) New starting compound: Glycine => Iminoglycine. Glycine + Oxygen <=> Iminoglycine + Hydrogen peroxide (R07463, EC 1.4.3.19). Catalysed by glycine oxidase: thiO (NHB83_14285).
4) 1-Deoxy-D-xylulose 5-phosphate + Iminoglycine + Thiocarboxy-[sulfur-carrier protein] => 2-[(2R,5Z)-2-Carboxy-4-methylthiazol-5(2H)-ylidene]ethyl phosphate. 1-Deoxy-D-xylulose 5-phosphate + Iminoglycine + Thiocarboxy-[sulfur-carrier protein] <=> 2-[(2R,5Z)-2-Carboxy-4-methylthiazol-5(2H)-ylidene]ethyl phosphate + Sulfur-carrier protein + 2 H2O (R10247, EC 2.8.1.10). Catalysed by thiazole synthase: NHB83_14275, NHB83_18185.
5) 2-[(2R,5Z)-2-Carboxy-4-methylthiazol-5(2H)-ylidene]ethyl phosphate => 2-(2-Carboxy-4-methylthiazol-5-yl)ethyl phosphate. Reaction R09977. No gene is listed for this step.
6) New starting compound: Aminoimidazole ribotide => 4-Amino-2-methyl-5-(phosphooxymethyl)pyrimidine. Aminoimidazole ribotide + S-Adenosyl-L-methionine <=> 4-Amino-2-methyl-5-(phosphooxymethyl)pyrimidine + 5'-Deoxyadenosine + L-Methionine + Formate + CO (R03472, EC 4.1.99.17). Catalysed by phosphomethylpyrimidine synthase: thiC (NHB83_14255).
7) 4-Amino-2-methyl-5-(phosphooxymethyl)pyrimidine => 4-Amino-5-hydroxymethyl-2-methylpyrimidine diphosphate. Reaction R04509 (thiD), as in step 3 of module M00899.
8) 4-Amino-5-hydroxymethyl-2-methylpyrimidine diphosphate + 2-(2-Carboxy-4-methylthiazol-5-yl)ethyl phosphate => Thiamin monophosphate. 4-Amino-5-hydroxymethyl-2-methylpyrimidine diphosphate + 2-(2-Carboxy-4-methylthiazol-5-yl)ethyl phosphate <=> Thiamin monophosphate + Diphosphate + CO2 (R10712, EC 2.5.1.3). Catalysed by thiamine-phosphate pyrophosphorylase: thiE.
9) Thiamin monophosphate => Thiamin diphosphate. ATP + Thiamin monophosphate <=> ADP + Thiamin diphosphate (R00617, EC 2.7.4.16). Catalysed by thiamine-monophosphate kinase: thiL (NHB83_08870).

Further reactions:
Thiamin monophosphate => Thiamine. Thiamin monophosphate + H2O <=> Thiamine + Orthophosphate (R02135, EC 3.1.3.100). Catalysed by ribosome biogenesis GTPase / thiamine phosphate phosphatase: rsgA (NHB83_04470).
Thiamin diphosphate => Thiamin monophosphate. Thiamin diphosphate + H2O <=> Thiamin monophosphate + Orthophosphate (R00615, EC 3.6.1.-). Catalysed by ribosome biogenesis GTPase / thiamine phosphate phosphatase: rsgA.
Thiamin diphosphate => Thiamin triphosphate. Thiamin diphosphate + ADP <=> Thiamin triphosphate + AMP (R11319, EC 2.7.4.3). Catalysed by adenylate kinase: NHB83_11775.
Thiamine => 4-Amino-5-hydroxymethyl-2-methylpyrimidine + 5-(2-Hydroxyethyl)-4-methylthiazole. Thiamine + H2O <=> 4-Amino-5-hydroxymethyl-2-methylpyrimidine + 5-(2-Hydroxyethyl)-4-methylthiazole + H+ (R02133, EC 3.5.99.2). Catalysed by thiaminase (transcriptional activator TenA): NHB83_00855.
4-Amino-5-aminomethyl-2-methylpyrimidine => 4-Amino-5-hydroxymethyl-2-methylpyrimidine. 4-Amino-5-aminomethyl-2-methylpyrimidine + H2O <=> 4-Amino-5-hydroxymethyl-2-methylpyrimidine + Ammonia (R09993, EC 3.5.99.2). Catalysed by thiaminase (transcriptional activator TenA): NHB83_00855.
D-Glyceraldehyde 3-phosphate + Pyruvate => 1-Deoxy-D-xylulose 5-phosphate. Pyruvate + D-Glyceraldehyde 3-phosphate <=> 1-Deoxy-D-xylulose 5-phosphate + CO2 (R05636, EC 2.2.1.7). Catalysed by 1-deoxy-D-xylulose-5-phosphate synthase: dxs (NHB83_08320).
[Enzyme]-cysteine + L-Cysteine => [Enzyme]-S-sulfanylcysteine. [Enzyme]-cysteine + L-Cysteine <=> [Enzyme]-S-sulfanylcysteine + L-Alanine (R07460, EC 2.8.1.7). Catalysed by cysteine desulfurase: NHB83_09105.

Modules complete in this genome:
Thiamine salvage pathway, HMP/HET => TMP (M00899)
